Organism: Helianthus annuus
Source: MapMan bin assignment (PLAZA 5.0)

ATP-dependent phosphofructokinase (1):
HanXRQChr16g0518061

Fructose-1,6-bisphosphate aldolase (5):
HanXRQChr16g0531101 HanXRQChr16g0529531 HanXRQChr13g0414711 HanXRQChr14g0441641 HanXRQChr17g0567101

Triosephosphate isomerase (2):
HanXRQChr13g0389071, HanXRQChr17g0556391

Glyceraldehyde 3-phosphate dehydrogenase (3):
HanXRQChr11g0321921, HanXRQChr11g0335651, HanXRQChr11g0335661

Phosphoglycerate kinase (1):
HanXRQChr13g0408831

Phosphoglycerate mutase (3):
HanXRQChr04g0112961, HanXRQChr08g0227731, HanXRQChr05g0162211

Enolase (1):
HanXRQChr05g0157781

Pyruvate kinase (8):
HanXRQChr03g0085681, HanXRQChr03g0086931, HanXRQChr04g0101661, HanXRQChr07g0207121, HanXRQChr13g0393011, HanXRQChr14g0462681, HanXRQChr15g0468861, HanXRQChr16g0514671

MapMan bin: Carbohydrate metabolism > plastidial glycolysis
Identifier: 3.12
Parent bin: Carbohydrate metabolism
Child terms with annotated genes: Carbohydrate metabolism > plastidial glycolysis > ATP-dependent phosphofructokinase (1); Carbohydrate metabolism > plastidial glycolysis > fructose-1,6-bisphosphate aldolase (5); Carbohydrate metabolism > plastidial glycolysis > triosephosphate isomerase (2); Carbohydrate metabolism > plastidial glycolysis > glyceraldehyde 3-phosphate dehydrogenase (3); Carbohydrate metabolism > plastidial glycolysis > phosphoglycerate kinase (1); Carbohydrate metabolism > plastidial glycolysis > phosphoglycerate mutase (3); Carbohydrate metabolism > plastidial glycolysis > enolase (1); Carbohydrate metabolism > plastidial glycolysis > pyruvate kinase (8)
